Organism: Tractidigestivibacter scatoligenes. Proteins placed by automatic annotation (unreviewed entries).

Sub-pathway: L-histidine from 5-phospho-alpha-D-ribose 1-diphosphate
Step 1 of 9: ATP phosphoribosyltransferase (EC 2.4.2.17). Genes: hisG (AUL39_06835, A0A100YW43)
  1-(5-phospho-beta-D-ribosyl)-ATP + diphosphate = 5-phospho-alpha-D-ribose 1-diphosphate + ATP [RHEA:18473]
Step 2 of 9: phosphoribosyl-ATP diphosphatase (EC 3.6.1.31). Genes: hisE (AUL39_06795, A0A100YVX2)
  1-(5-phospho-beta-D-ribosyl)-ATP + H2O = 1-(5-phospho-beta-D-ribosyl)-5'-AMP + diphosphate + H(+) [RHEA:22828]
Step 3 of 9: phosphoribosyl-AMP cyclohydrolase (EC 3.5.4.19); phosphoribosyl-ATP diphosphatase (EC 3.6.1.31). Genes: AUL39_06800 (A0A100YWL8)
  1-(5-phospho-beta-D-ribosyl)-5'-AMP + H2O = 1-(5-phospho-beta-D-ribosyl)-5-[(5-phospho-beta-D-ribosylamino)methylideneamino]imidazole-4-carboxamide [RHEA:20049]
  1-(5-phospho-beta-D-ribosyl)-ATP + H2O = 1-(5-phospho-beta-D-ribosyl)-5'-AMP + diphosphate + H(+) [RHEA:22828]
Step 4 of 9: 1-(5-phosphoribosyl)-5-[(5-phosphoribosylamino)methylideneamino]imidazole-4-carboxamide isomerase (EC 5.3.1.16). Genes: hisA (AUL39_06810, A0A100YVX5)
  1-(5-phospho-beta-D-ribosyl)-5-[(5-phospho-beta-D-ribosylamino)methylideneamino]imidazole-4-carboxamide = 5-[(5-phospho-1-deoxy-D-ribulos-1-ylimino)methylamino]-1-(5-phospho-beta-D-ribosyl)imidazole-4-carboxamide [RHEA:15469]
Step 5 of 9: imidazole glycerol-phosphate synthase (EC 4.3.2.10). Genes: hisF (AUL39_06805, A0A100YVW8)
  5-[(5-phospho-1-deoxy-D-ribulos-1-ylimino)methylamino]-1-(5-phospho-beta-D-ribosyl)imidazole-4-carboxamide + L-glutamine = D-erythro-1-(imidazol-4-yl)glycerol 3-phosphate + 5-amino-1-(5-phospho-beta-D-ribosyl)imidazole-4-carboxamide + L-glutamate + H(+) [RHEA:24793]
Step 5 of 9: imidazole glycerol-phosphate synthase (EC 4.3.2.10); glutaminase (EC 3.5.1.2). Genes: hisH (AUL39_06815, A0A124EGV4)
  5-[(5-phospho-1-deoxy-D-ribulos-1-ylimino)methylamino]-1-(5-phospho-beta-D-ribosyl)imidazole-4-carboxamide + L-glutamine = D-erythro-1-(imidazol-4-yl)glycerol 3-phosphate + 5-amino-1-(5-phospho-beta-D-ribosyl)imidazole-4-carboxamide + L-glutamate + H(+) [RHEA:24793]
  L-glutamine + H2O = L-glutamate + NH4(+) [RHEA:15889]
Step 6 of 9: imidazoleglycerol-phosphate dehydratase (EC 4.2.1.19). Genes: hisB (AUL39_06820, A0A100YVX6)
  D-erythro-1-(imidazol-4-yl)glycerol 3-phosphate = 3-(imidazol-4-yl)-2-oxopropyl phosphate + H2O [RHEA:11040]
Step 7 of 9: histidinol-phosphate transaminase (EC 2.6.1.9). Genes: hisC (AUL39_06825, A0A117J4E5)
  L-histidinol phosphate + 2-oxoglutarate = 3-(imidazol-4-yl)-2-oxopropyl phosphate + L-glutamate [RHEA:23744]
Step 8 of 9: histidinol-phosphatase (EC 3.1.3.15). Genes: AUL39_09410 (A0A117J3U2)
  L-histidinol phosphate + H2O = L-histidinol + phosphate [RHEA:14465]
Step 9 of 9: histidinol dehydrogenase (EC 1.1.1.23). Genes: hisD (AUL39_06830, A0A124EGV7)
  L-histidinol + 2 NAD(+) + H2O = L-histidine + 2 NADH + 3 H(+) [RHEA:20641]

Pathway: L-histidine biosynthesis (amino-acid biosynthesis) in Tractidigestivibacter scatoligenes.
